AGORA2 Flavonifractor plautii ERR1022406: Lysine metabolism
Organism: Flavonifractor plautii ERR1022406
7 reactions and 7 genes.

1. N-acetyl-L,L-diaminopimelate deacetylase (DAPDA), EC 3.5.1.47
   H2O + N6-Acetyl-LL-2,6-diaminoheptanedioate <=> LL-2,6-Diaminoheptanedioate + Acetate  (cytosol)
   Genes: ERR1022406.contigs.RAST.CDS.4960
   MetaNetX MNXR6536

2. diaminopimelate epimerase (DAPE), EC 5.1.1.7
   LL-2,6-Diaminoheptanedioate <=> meso-2,6-Diaminoheptanedioate  (cytosol)
   Genes: ERR1022406.contigs.RAST.CDS.2756
   MetaNetX MNXR1432

3. diaminopimelate decarboxylase (DAPDC), EC 4.1.1.20
   meso-2,6-Diaminoheptanedioate + H+ => CO2 + L-lysine  (cytosol)
   Genes: ERR1022406.contigs.RAST.CDS.2754
   MetaNetX MNXR1430

4. Lysine 2,3-aminomutase (EC 5.4.3.2) (LYSAM)
   L-lysine <=> (3S)-3,6-Diaminohexanoate  (cytosol)
   Genes: ERR1022406.contigs.RAST.CDS.2172
   MetaNetX MNXR3345

5. (3S)-3,6-Diaminohexanoate 5,6-aminomutase (36DAHXI), EC 5.4.3.3
   (3S)-3,6-Diaminohexanoate <=> (3S,5S)-3,5-Diaminocaproate  (cytosol)
   Genes: ERR1022406.contigs.RAST.CDS.2170 or ERR1022406.contigs.RAST.CDS.2171
   MetaNetX MNXR6765

6. lysine decarboxylase (LYSDC), EC 4.1.1.18
   H+ + L-lysine => 1,5-Diaminopentane + CO2  (cytosol)
   Genes: ERR1022406.contigs.RAST.CDS.790
   MetaNetX MNXR3346

7. L-2-Amino-6-oxopimelate conversion to 2,3,4,5-Tetrahydrodipicolinate (spontaneous) (L2A6ODs)
   L-2-Amino-6-oxopimelate => H2O + H+ + 2,3,4,5-Tetrahydrodipicolinate  (cytosol)
   MetaNetX MNXR15641